One subsystem of EMBL GEMs Phocea massiliensis Marseille P2769, a genome-scale metabolic model of Phocea massiliensis Marseille P2769: 3 reactions and 2 genes.
The model file names no subsystems; reactions are grouped by the subsystem or pathway that their identifiers have in BiGG, VMH, KEGG or MetaCyc, so a group may be only a fragment of its pathway.

- ATP + (R)-Glycerate → 3-Phospho-D-glycerate + ADP + H+ in the cytosol. Glycerate kinase (EC 2.7.1.31), encoded by WP_071427870.1.
- Glyoxylate + H+ + NADH → Glycolate + NAD+ in the cytosol. Glycolate dehydrogenase (NAD) (EC 1.1.1.79), encoded by WP_054331674.1.
- Glyoxylate + H+ + NADPH → Glycolate + NADP+ in the cytosol. Glycolate dehydrogenase (NADP) (EC 1.1.1.79), encoded by WP_054331674.1.

Subsystem: Glyoxylate Metabolism